One subsystem of AGORA2 Staphylococcus aureus ST228 18412, a genome-scale metabolic model of Staphylococcus aureus ST228 18412, version 2.01: 3 reactions and 1 gene.

1. salicylate,NADH:oxygen oxidoreductase, EC 1.14.13.1
   4-Hydroxymethylsalicylate + 2 H+ + NADH + O2 -> 4-Hydroxymethylcatechol + CO2 + H2O + NAD+  (cytosol)
   Genes: Staphylococcus_aureus_ST228_18412__.RAST.CDS.2157

2. salicylate,NADH:oxygen oxidoreductase, EC 1.14.13.1
   2 H+ + m-Cresotic acid + NADH + O2 -> 4-Methylcatechol + CO2 + H2O + NAD+  (cytosol)
   Genes: Staphylococcus_aureus_ST228_18412__.RAST.CDS.2157

3. salicylate,NADH:oxygen oxidoreductase, EC 1.14.13.1
   3-Methylsalicylate + 2 H+ + NADH + O2 -> 3-Methylcatechol + CO2 + H2O + NAD+  (cytosol)
   Genes: Staphylococcus_aureus_ST228_18412__.RAST.CDS.2157

Subsystem: Naphthalene degradation